Clusters of the STRING functional association network
Organism: Oryzias latipes
Each line gives the genes, then the name.

oxct1, bdh2, H2LNT0_ORYLA, LOC101169570, acat2, aacs -> Synthesis and degradation of ketone bodies
ACSF3, acacb, LOC101155873, LOC101160160, mlycd, ENSORLP00000038471 -> acetyl-CoA carboxylase activity, and Positive regulation of fatty acid oxidation
LOC101164457, SBSPON, metap1d, LOC101155349, amacr, iyd -> Mixed, incl. CoA-transferase family III, and Peptidase M24A, methionine aminopeptidase, subfamily 1
LOC101156373, MSL2, kat8, msl1, MSL3 -> MSL complex
cbr4, LOC101167963, LOC101170716, hsd17b8, decr2, oxsm, slc30a3, LOC101172548, LOC101169644, HTD2, H2MEE3_ORYLA, mecr, mcat, LOC101162802, c22h15orf41, slc34a1, LOC101158572, LOC101163242, olah, VAT1, ENSORLP00000042134 -> Mixed, incl. Fatty acid biosynthesis, and Phosphopantetheine binding
cbr4, LOC101167963, LOC101170716, hsd17b8, decr2, oxsm, slc30a3, LOC101172548, LOC101169644, HTD2, mecr, mcat, c22h15orf41, LOC101163242, olah, VAT1 -> Mixed, incl. Fatty acid biosynthesis, and Beta-ketoacyl synthase
cbr4, hsd17b8, oxsm, LOC101169644, HTD2, mecr, mcat, c22h15orf41, LOC101163242, olah, VAT1 -> Fatty acid biosynthesis, and Beta-ketoacyl synthase
cbr4, hsd17b8, oxsm, HTD2, mecr, mcat -> Fatty acid biosynthesis
bbox1, LOC101173859, LOC101156839, hdc, aoc1, adh5, smox, sord, adhfe1, LOC101157544, pnmt, LOC101175168, LOC101155544, LOC101165493, maob, esd, comt, akr1a1, ilvbl, aldh3b1, LOC101156175, LOC101172875, adh5-2, cndp2, LOC101172385, LOC101157758, aldh5a1, LOC101174335, cryzl1, LOC101163415, aldh16a1, aldh9a1, hacl1, LOC101175668, xylb, aldh2, abat, LOC101158841, ZADH2, dbh, agxt2, GADL1 -> Mixed, incl. Histidine metabolism, and Alcohol dehydrogenase-like, N-terminal
bbox1, LOC101173859, LOC101156839, adh5, smox, sord, adhfe1, LOC101157544, LOC101175168, LOC101155544, esd, akr1a1, ilvbl, aldh3b1, LOC101156175, LOC101172875, adh5-2, LOC101172385, LOC101157758, aldh5a1, cryzl1, LOC101163415, aldh9a1, hacl1, xylb, aldh2, abat, ZADH2, agxt2, GADL1 -> Mixed, incl. Alcohol dehydrogenase-like, N-terminal, and beta-Alanine metabolism
bbox1, LOC101156839, adh5, LOC101157544, LOC101175168, LOC101155544, esd, akr1a1, aldh3b1, LOC101172875, adh5-2, LOC101172385, LOC101157758, aldh5a1, aldh9a1, abat, agxt2, GADL1 -> Mixed, incl. Ethanol oxidation, and Aldehyde dehydrogenase (NAD+) activity
bbox1, LOC101155544, aldh9a1, agxt2, GADL1 -> Carnitine synthesis, and Alanine-glyoxylate transaminase activity
LOC101156839, adh5, LOC101175168, akr1a1, aldh3b1, adh5-2 -> Aldo-keto reductase family 1 member A1, and Ethanol oxidation
sord, adhfe1, LOC101163415, hacl1, xylb -> Formation of xylulose-5-phosphate, and Thiamine pyrophosphate enzyme, TPP-binding
hdc, aoc1, pnmt, LOC101165493, maob, comt, cndp2, LOC101174335, aldh16a1, LOC101175668, LOC101158841, dbh -> Histidine metabolism, and Catecholamine catabolic process
hdc, aoc1, cndp2, LOC101174335, aldh16a1, LOC101158841 -> Mixed, incl. Histamine N-methyltransferase-like, and Copper amine oxidase
wsb2, mcrs1, kansl2, ENSORLP00000027929, kat7, POC1A, kansl3, phf20, kansl1l, LOC101166752 -> NSL complex, and MOZ/SAS family
pnmt, LOC101165493, maob, comt, LOC101175668, dbh -> Catecholamine catabolic process, and Aliphatic-amine oxidase activity
LOC101170667, LOC100125487, LOC101172026, retsat, LOC100125502, sdr16c5, LOC101157281, LOC101157056, RDH8, LOC100125495, LOC101164264, rdh10, LOC101171076, LOC101158747, aldh1a2, LOC101162403, LOC101168330, LOC101168360, cyp26a1, dhrs3, LOC101173846, LOC101167436, dhrs4, LOC111946613, LOC105356312, LOC101157170 -> Retinol metabolism
LOC101170667, LOC100125487, LOC101172026, retsat, LOC100125502, sdr16c5, LOC101157281, LOC101157056, RDH8, LOC100125495, rdh10, LOC101158747, aldh1a2, LOC101162403, LOC101168360, cyp26a1, dhrs3, LOC101173846, dhrs4, LOC105356312, LOC101157170 -> Retinol metabolism
LOC101170667, LOC101172026, retsat, sdr16c5, LOC101157281, rdh10, LOC101158747, aldh1a2, LOC101162403, cyp26a1, dhrs3, LOC101173846, dhrs4, LOC105356312, LOC101157170 -> Retinol metabolism
retsat, LOC101157281, dhrs3, LOC101173846, dhrs4, LOC105356312 -> Mixed, incl. Retinoic acid binding, and Negative regulation of retinoic acid receptor signaling pathway
mcrs1, kansl2, ENSORLP00000027929, kansl3, kansl1l -> NSL complex
LOC101170667, rdh10, aldh1a2, cyp26a1, LOC101157170 -> Diterpenoid biosynthetic process, and Rhombomere 4 development
LOC111946292, impact, LOC101168130, gfod2, LOC101162724, LOC101166982, LOC101170260, LOC101161387, LOC101173695, pecr, LOC101157644, IDNK, rgn, LOC111946676, ephx1, LOC101160710 -> Mixed, incl. Gfo/Idh/MocA-like oxidoreductase, N-terminal, and Epoxide hydrolase
LOC111946292, gfod2, pecr, IDNK, rgn -> Mixed, incl. Shikimate kinase, and Lactone metabolic process
LOC101166982, LOC101170260, LOC101161387, ephx1, LOC101160710 -> Epoxide hydrolase, and D-xylose catabolic process
tph2, kmo, uroc1, ttc36, LOC101163441, cdo1, mif, kyat1, hal, TYR, kynu, H2LNR2_ORYLA, nat8l, asns, fahd1, LOC101157207, hpdl, LOC101161073, asmtl, aspa, aspdh, afmid, gad2, Pcbd1, tat, gstz1, LOC101173380, th2, pah, aldh8a1, amdhd1, gad1, TPO, acmsd, ftcd, th, asrgl1, tdo2, LOC101171229, aadat, tph1, ENSORLP00000028331, FAHD2A, PCBD2, rimklb, ddc, LOC101160780, LOC101156114, haao, LOC101157575, qdpr, LOC105356325, spr, tyr, LOC101168897, LOC101165831, hgd -> Mixed, incl. Phenylalanine and tyrosine metabolism, and Aromatic amino acid family metabolic process
tph2, LOC101163441, cdo1, mif, TYR, H2LNR2_ORYLA, nat8l, asns, LOC101161073, aspa, aspdh, gad2, Pcbd1, tat, th2, pah, gad1, TPO, th, asrgl1, LOC101171229, tph1, ENSORLP00000028331, PCBD2, rimklb, ddc, LOC101160780, LOC101156114, LOC101157575, qdpr, LOC105356325, spr, tyr, LOC101168897, LOC101165831 -> Mixed, incl. Phenylalanine and tyrosine metabolism, and Taurine and hypotaurine metabolism
tph2, LOC101163441, mif, TYR, H2LNR2_ORYLA, LOC101161073, Pcbd1, tat, th2, pah, TPO, th, LOC101171229, tph1, PCBD2, ddc, LOC101160780, qdpr, LOC105356325, spr, tyr, LOC101165831 -> Tyrosine metabolism, and ACT domain
LOC101163441, mif, TYR, H2LNR2_ORYLA, LOC101161073, tat, TPO, LOC101171229, LOC101160780, LOC105356325, tyr, LOC101165831 -> Phenylalanine, tyrosine and tryptophan biosynthesis, and Tyrosinase activity
TYR, LOC101161073, LOC101160780, LOC105356325, tyr -> Flavin amine oxidase, and Tyrosinase activity
Pcbd1, th2, pah, th, PCBD2, qdpr -> Tyrosine 3-monooxygenase-like, and Pterin 4 alpha carbinolamine dehydratase
cdo1, nat8l, asns, aspa, aspdh, gad2, gad1, asrgl1, ENSORLP00000028331, rimklb, LOC101156114, LOC101157575, LOC101168897 -> Taurine and hypotaurine metabolism, and Asparagine metabolic process
nat8l, asns, aspa, aspdh, asrgl1, rimklb, LOC101156114 -> Mixed, incl. Asparagine metabolic process, and Aspartoacylase
cdo1, gad2, gad1, ENSORLP00000028331, LOC101157575, LOC101168897 -> GABA synthesis, and Cysteamine dioxygenase activity
kmo, uroc1, ttc36, kyat1, hal, kynu, fahd1, LOC101157207, hpdl, asmtl, afmid, gstz1, LOC101173380, aldh8a1, amdhd1, acmsd, ftcd, tdo2, aadat, FAHD2A, haao, hgd -> Tryptophan catabolism, and Histidine catabolism
kmo, ttc36, kyat1, kynu, fahd1, hpdl, asmtl, afmid, gstz1, LOC101173380, aldh8a1, acmsd, tdo2, aadat, FAHD2A, haao, hgd -> Mixed, incl. Kynurenine metabolic process, and Fumarylacetoacetase-like, C-terminal
kmo, kyat1, kynu, asmtl, afmid, LOC101173380, aldh8a1, acmsd, tdo2, aadat, haao -> Kynurenine metabolic process, and Tryptophan catabolic process
kmo, kynu, afmid, LOC101173380, aadat -> Kynurenine metabolic process
